Organism: Homo sapiens

Predicted complexes listed under this subunit:
A0A0A0MRK1, [this subunit] [hu.MAP3]

Subunit: ZNF624